Glycogen biosynthesis in Scopus umbretta

Class: Glycan biosynthesis. Proteins placed by automatic annotation (unreviewed entries).

Member: glycogen(starch) synthase (EC 2.4.1.11). Genes: Gys2 (SCOUMB_R02271, A0A7L4I428)
  [(1->4)-alpha-D-glucosyl](n) + UDP-alpha-D-glucose = [(1->4)-alpha-D-glucosyl](n+1) + UDP + H(+) [RHEA:18549]
Member: UTP--glucose-1-phosphate uridylyltransferase (EC 2.7.7.9). Genes: Ugp2 (SCOUMB_R07964, A0A7L4HIY1)
  alpha-D-glucose 1-phosphate + UTP + H(+) = UDP-alpha-D-glucose + diphosphate [RHEA:19889]
